Organism: Candidatus Rhodoluna planktonica. Proteins placed by automatic annotation (unreviewed entries).

Sub-pathway: 1,4-dihydroxy-2-naphthoate from chorismate
Step 2 of 7: 2-succinyl-5-enolpyruvyl-6-hydroxy-3-cyclohexene-1-carboxylic-acid synthase (EC 2.2.1.9). Genes: menD (A4Z71_00820, A0A1D9DXQ3)
  isochorismate + 2-oxoglutarate + H(+) = 5-enolpyruvoyl-6-hydroxy-2-succinyl-cyclohex-3-ene-1-carboxylate + CO2 [RHEA:25593]
Step 4 of 7: o-succinylbenzoate synthase (EC 4.2.1.113). Genes: menC (A4Z71_00790, A0A1D9DXP8)
  (1R,6R)-6-hydroxy-2-succinyl-cyclohexa-2,4-diene-1-carboxylate = 2-succinylbenzoate + H2O [RHEA:10196]
Step 6 of 7: 1,4-dihydroxy-2-naphthoyl-CoA synthase (EC 4.1.3.36). Genes: menB (A4Z71_00795, A0A1D9DXQ4)
  2-succinylbenzoyl-CoA + H(+) = 1,4-dihydroxy-2-naphthoyl-CoA + H2O [RHEA:26562]

Not placed at a step:
Other members. Genes: A4Z71_03090 (A0A1D9DYV0)

Pathway: 1,4-dihydroxy-2-naphthoate biosynthesis (quinol/quinone metabolism) in Candidatus Rhodoluna planktonica.
